# Neuroactive ligand signaling - Battus philenor (pipe-vine swallowtail)
KEGG pathway bphi04082
Organism: Battus philenor (pipe-vine swallowtail) (Eukaryotes > Animals > Insects > Lepidoptera)
The steps and any description are KEGG's general ones. This genome's genes are matched to them by orthology.
Class: Environmental Information Processing > Signaling molecules and interaction

Interactions and regulation (reference wiring, genes placed by orthology)
  Galphaq activates norpA/Plc21C.
  norpA/Plc21C is linked to Pkc53E via Diacylglycerol.

Genes
  Galphaq (137931886): guanine nucleotide-binding protein G(q) subunit alpha isoform X1 [K04634]
  norpA (137928912): (RefSeq) 1-phosphatidylinositol 4,5-bisphosphate phosphodiesterase [K05858; EC 3.1.4.11]
  Plc21C (137933057): (RefSeq) 1-phosphatidylinositol 4,5-bisphosphate phosphodiesterase classes I and II [K05858; EC 3.1.4.11]
  Pkc53E (137933123): (RefSeq) protein kinase C, brain isozyme [K02677; EC 2.7.11.13]
